Photosynthesis > photophosphorylation > chlororespiration > NADH dehydrogenase-like (NDH) complex > lumen subcomplex L > component PnsL2/PQL1
Populus trichocarpa, MapMan bin assignment (PLAZA 5.0)

Identifier: 1.1.8.1.4.2
Parent bin: Photosynthesis > photophosphorylation > chlororespiration > NADH dehydrogenase-like (NDH) complex > lumen subcomplex L

Genes assigned to this bin (1):
- LOC7492927 (photosynthetic NDH subunit of lumenal location 2, chloroplastic)
